Peptidoglycan biosynthesis - Ahrensia marina
KEGG pathway amax00550
Organism: Ahrensia marina (Prokaryotes > Bacteria > Alphaproteobacteria > Ahrensia)
Projected from a reference pathway through KEGG orthologs, so not all of it need apply to this organism.
Class: Metabolism > Glycan biosynthesis and metabolism

## Reactions
UDP-N-acetyl-alpha-D-glucosamine => UDP-N-acetyl-3-(1-carboxyvinyl)-D-glucosamine. Phosphoenolpyruvate + UDP-N-acetyl-alpha-D-glucosamine <=> UDP-N-acetyl-3-(1-carboxyvinyl)-D-glucosamine + Orthophosphate (R00660, EC 2.5.1.7). Catalysed by UDP-N-acetylglucosamine 1-carboxyvinyltransferase: murA (ABWH92_02045).
UDP-N-acetyl-3-(1-carboxyvinyl)-D-glucosamine => UDP-N-acetylmuramate. UDP-N-acetylmuramate + NAD+ <=> UDP-N-acetyl-3-(1-carboxyvinyl)-D-glucosamine + NADH + H+ (R03191, EC 1.3.1.98). Catalysed by UDP-N-acetylmuramate dehydrogenase: murB (ABWH92_11025).
UDP-N-acetylmuramate => UDP-N-acetylmuramoyl-L-alanine. ATP + UDP-N-acetylmuramate + L-Alanine <=> ADP + Orthophosphate + UDP-N-acetylmuramoyl-L-alanine (R03193, EC 6.3.2.8). Catalysed by UDP-N-acetylmuramate--alanine ligase: murC (ABWH92_11020).
UDP-N-acetylmuramoyl-L-alanine => UDP-N-acetylmuramoyl-L-alanyl-D-glutamate. ATP + UDP-N-acetylmuramoyl-L-alanine + D-Glutamate <=> ADP + Orthophosphate + UDP-N-acetylmuramoyl-L-alanyl-D-glutamate (R02783, EC 6.3.2.9). Catalysed by UDP-N-acetylmuramoylalanine--D-glutamate ligase: murD (ABWH92_11005).
UDP-N-acetylmuramoyl-L-alanyl-gamma-D-glutamyl-L-lysine + D-Alanyl-D-alanine => UDPMurNAc(oyl-L-Ala-D-gamma-Glu-L-Lys-D-Ala-D-Ala). ATP + UDP-N-acetylmuramoyl-L-alanyl-gamma-D-glutamyl-L-lysine + D-Alanyl-D-alanine <=> ADP + Orthophosphate + UDPMurNAc(oyl-L-Ala-D-gamma-Glu-L-Lys-D-Ala-D-Ala) (R04573, EC 6.3.2.10). Catalysed by UDP-N-acetylmuramoyl-tripeptide--D-alanyl-D-alanine ligase: ABWH92_10995.
UDPMurNAc(oyl-L-Ala-D-gamma-Glu-L-Lys-D-Ala-D-Ala) + di-trans,poly-cis-Undecaprenyl phosphate => MurAc(oyl-L-Ala-D-gamma-Glu-L-Lys-D-Ala-D-Ala)-diphospho-undecaprenol. UDPMurNAc(oyl-L-Ala-D-gamma-Glu-L-Lys-D-Ala-D-Ala) + di-trans,poly-cis-Undecaprenyl phosphate <=> UMP + MurAc(oyl-L-Ala-D-gamma-Glu-L-Lys-D-Ala-D-Ala)-diphospho-undecaprenol (R05629, EC 2.7.8.13). Catalysed by phospho-N-acetylmuramoyl-pentapeptide-transferase: mraY (ABWH92_11000).
MurAc(oyl-L-Ala-D-gamma-Glu-L-Lys-D-Ala-D-Ala)-diphospho-undecaprenol => Undecaprenyl-diphospho-N-acetylmuramoyl-(N-acetylglucosamine)-L-alanyl-gamma-D-glutamyl-L-lysyl-D-alanyl-D-alanine. MurAc(oyl-L-Ala-D-gamma-Glu-L-Lys-D-Ala-D-Ala)-diphospho-undecaprenol + UDP-N-acetyl-alpha-D-glucosamine <=> Undecaprenyl-diphospho-N-acetylmuramoyl-(N-acetylglucosamine)-L-alanyl-gamma-D-glutamyl-L-lysyl-D-alanyl-D-alanine + UDP (R05662, EC 2.4.1.227). Catalysed by UDP-N-acetylglucosamine--N-acetylmuramyl-(pentapeptide) pyrophosphoryl-undecaprenol N-acetylglucosamine transferase: murG (ABWH92_11015).
UDP-N-acetylmuramoyl-L-alanyl-D-glutamate => UDP-N-acetylmuramoyl-L-alanyl-gamma-D-glutamyl-meso-2,6-diaminopimelate. ATP + UDP-N-acetylmuramoyl-L-alanyl-D-glutamate + meso-2,6-Diaminoheptanedioate <=> ADP + Orthophosphate + UDP-N-acetylmuramoyl-L-alanyl-gamma-D-glutamyl-meso-2,6-diaminopimelate (R02788, EC 6.3.2.13). Catalysed by UDP-N-acetylmuramoyl-L-alanyl-D-glutamate--2,6-diaminopimelate ligase: ABWH92_10990.
UDP-N-acetylmuramoyl-L-alanyl-gamma-D-glutamyl-meso-2,6-diaminopimelate + D-Alanyl-D-alanine => UDP-N-acetylmuramoyl-L-alanyl-D-glutamyl-6-carboxy-L-lysyl-D-alanyl-D-alanine. ATP + UDP-N-acetylmuramoyl-L-alanyl-gamma-D-glutamyl-meso-2,6-diaminopimelate + D-Alanyl-D-alanine <=> ADP + Orthophosphate + UDP-N-acetylmuramoyl-L-alanyl-D-glutamyl-6-carboxy-L-lysyl-D-alanyl-D-alanine (R04617, EC 6.3.2.10). Catalysed by UDP-N-acetylmuramoyl-tripeptide--D-alanyl-D-alanine ligase: ABWH92_10995.
UDP-N-acetylmuramoyl-L-alanyl-D-glutamyl-6-carboxy-L-lysyl-D-alanyl-D-alanine + di-trans,poly-cis-Undecaprenyl phosphate => Undecaprenyl-diphospho-N-acetylmuramoyl-L-alanyl-D-glutamyl-meso-2,6-diaminopimeloyl-D-alanyl-D-alanine. UDP-N-acetylmuramoyl-L-alanyl-D-glutamyl-6-carboxy-L-lysyl-D-alanyl-D-alanine + di-trans,poly-cis-Undecaprenyl phosphate <=> UMP + Undecaprenyl-diphospho-N-acetylmuramoyl-L-alanyl-D-glutamyl-meso-2,6-diaminopimeloyl-D-alanyl-D-alanine (R05630, EC 2.7.8.13). Catalysed by phospho-N-acetylmuramoyl-pentapeptide-transferase: mraY.
Undecaprenyl-diphospho-N-acetylmuramoyl-L-alanyl-D-glutamyl-meso-2,6-diaminopimeloyl-D-alanyl-D-alanine => Undecaprenyl-diphospho-N-acetylmuramoyl-(N-acetylglucosamine)-L-alanyl-D-glutamyl-meso-2,6-diaminopimeloyl-D-alanyl-D-alanine. Undecaprenyl-diphospho-N-acetylmuramoyl-L-alanyl-D-glutamyl-meso-2,6-diaminopimeloyl-D-alanyl-D-alanine + UDP-N-acetyl-alpha-D-glucosamine <=> Undecaprenyl-diphospho-N-acetylmuramoyl-(N-acetylglucosamine)-L-alanyl-D-glutamyl-meso-2,6-diaminopimeloyl-D-alanyl-D-alanine + UDP (R05032, EC 2.4.1.227). Catalysed by UDP-N-acetylglucosamine--N-acetylmuramyl-(pentapeptide) pyrophosphoryl-undecaprenol N-acetylglucosamine transferase: murG.
UDP-N-acetyl-3-(1-carboxyvinyl)-D-glucosamine => UDP-N-acetylmuramate. UDP-N-acetylmuramate + NADP+ <=> UDP-N-acetyl-3-(1-carboxyvinyl)-D-glucosamine + NADPH + H+ (R03192, EC 1.3.1.98). Catalysed by UDP-N-acetylmuramate dehydrogenase: murB.
D-Alanine <=> D-Alanyl-D-alanine. ATP + 2 D-Alanine <=> ADP + Orthophosphate + D-Alanyl-D-alanine (R01150, EC 6.3.2.4). Catalysed by D-alanine-D-alanine ligase: ABWH92_11030.
trans,trans-Farnesyl diphosphate => di-trans,poly-cis-Undecaprenyl diphosphate. trans,trans-Farnesyl diphosphate + 8 Isopentenyl diphosphate <=> di-trans,poly-cis-Undecaprenyl diphosphate + 8 Diphosphate (R06447, EC 2.5.1.31). Catalysed by undecaprenyl diphosphate synthase: ABWH92_14230.
di-trans,poly-cis-Undecaprenyl diphosphate => di-trans,poly-cis-Undecaprenyl phosphate. di-trans,poly-cis-Undecaprenyl diphosphate + H2O <=> di-trans,poly-cis-Undecaprenyl phosphate + Orthophosphate (R05627, EC 3.6.1.27). Catalysed by undecaprenyl-diphosphatase: ABWH92_01655.

## Other genes on the map
ABWH92_04775: transglycosylase domain-containing protein [K03814; EC 2.4.99.28]
ABWH92_01830: transglycosylase domain-containing protein [K05366; EC 2.4.99.28, 3.4.16.4]
ABWH92_14585: penicillin-binding protein 1A [K05366; EC 2.4.99.28, 3.4.16.4]
ABWH92_16715: PBP1A family penicillin-binding protein [K05366; EC 2.4.99.28, 3.4.16.4]
ABWH92_11010: putative peptidoglycan glycosyltransferase FtsW [K03588; EC 2.4.99.28]
ABWH92_10985: penicillin-binding protein 2 [K03587; EC 3.4.16.4]
ABWH92_13715: D-alanyl-D-alanine carboxypeptidase family protein [K07258; EC 3.4.16.4]
ABWH92_13935: D-alanyl-D-alanine carboxypeptidase [K07258; EC 3.4.16.4]
